Hexose metabolism in Planococcus rifietoensis

Class: Carbohydrate metabolism. Proteins placed by automatic annotation (unreviewed entries).

Member: aldose 1-epimerase (EC 5.1.3.3). Genes: AUC31_06525 (A0A0U2XP79)
  alpha-D-glucose = beta-D-glucose [RHEA:10264]
